A KEGG organism pathway
Organism: Deinococcus irradiatisoli (Prokaryotes > Bacteria > Deinococcota > Deinococcus)
Projected from a reference pathway through KEGG orthologs, so not all of it need apply to this organism.

Reactions
- L-Glutamate => L-Glutamyl 5-phosphate. ATP + L-Glutamate <=> ADP + L-Glutamyl 5-phosphate (R00239, EC 2.7.2.11). Catalysed by glutamate 5-kinase: proB (DKM44_06245).
- L-Glutamyl 5-phosphate => L-Glutamate 5-semialdehyde. L-Glutamate 5-semialdehyde + Orthophosphate + NADP+ <=> L-Glutamyl 5-phosphate + NADPH + H+ (R03313, EC 1.2.1.41). Catalysed by glutamate-5-semialdehyde dehydrogenase: DKM44_05750.

This pathway is Carbapenem biosynthesis - Deinococcus irradiatisoli.
KEGG pathway dez00332
Class: Metabolism > Biosynthesis of other secondary metabolites
